Selenocysteinyl-tRNA(Sec) biosynthesis in Ligilactobacillus aviarius

Class: Aminoacyl-tRNA biosynthesis. Proteins placed by automatic annotation (unreviewed entries).

Sub-pathway: L-seryl-tRNA(Sec) from L-serine and tRNA(Sec)
Step 1 of 1: serine--tRNA ligase (EC 6.1.1.11). Genes: serS (LAV01_14750, A0A510WTT6)
  tRNA(Ser) + L-serine + ATP = L-seryl-tRNA(Ser) + AMP + diphosphate + H(+) [RHEA:12292]
  tRNA(Sec) + L-serine + ATP = L-seryl-tRNA(Sec) + AMP + diphosphate + H(+) [RHEA:42580]
